L-serine biosynthesis in Sphingomonas gilva

Class: Amino-acid biosynthesis. Proteins placed by automatic annotation (unreviewed entries).

Sub-pathway: L-serine from 3-phospho-D-glycerate
Step 1 of 3: phosphoglycerate dehydrogenase (EC 1.1.1.95). Genes: D1610_07765 (A0A396RPM8)
  (2R)-3-phosphoglycerate + NAD(+) = 3-phosphooxypyruvate + NADH + H(+) [RHEA:12641]
Step 2 of 3: phosphoserine transaminase (EC 2.6.1.52). Genes: D1610_07770 (A0A396RPA5)
  O-phospho-L-serine + 2-oxoglutarate = 3-phosphooxypyruvate + L-glutamate [RHEA:14329]
Step 3 of 3: phosphoserine phosphatase (EC 3.1.3.3). Genes: serB (D1610_12950, A0A396RL96)
  O-phospho-L-serine + H2O = L-serine + phosphate [RHEA:21208]
  O-phospho-D-serine + H2O = D-serine + phosphate [RHEA:24873]
